Betaine biosynthesis via choline pathway in Marinobacterium lacunae

Class: Amine and polyamine biosynthesis. Proteins placed by automatic annotation (unreviewed entries).

Sub-pathway: betaine from betaine aldehyde
Step 1 of 1: betaine-aldehyde dehydrogenase (EC 1.2.1.8); choline dehydrogenase (EC 1.1.99.1). Genes: betA (ADIMK_2184, A0A081FYX3), betA (ADIMK_2105, A0A081FZ48)
  betaine aldehyde + NAD(+) + H2O = glycine betaine + NADH + 2 H(+) [RHEA:15305]
  choline + A = betaine aldehyde + AH2 [RHEA:17433]

Not placed at a step:
Other members. Genes: betI (ADIMK_3010, A0A081FWJ6)
